beta-Alanine metabolism - Imperialibacter roseus
KEGG pathway iro00410
Organism: Imperialibacter roseus (Prokaryotes > Bacteria > Bacteroidota > Imperialibacter)
Derived from the reference map by orthology, which does not show that the pathway is active here.
Only part of this genome's gene assignments is listed here.
Class: Metabolism > Metabolism of other amino acids

Reactions:
beta-Alanine <=> 3-Oxopropanoate. beta-Alanine + 2-Oxoglutarate <=> 3-Oxopropanoate + L-Glutamate (R00908, EC 2.6.1.19). Catalysed by 4-aminobutyrate aminotransferase / (S)-3-amino-2-methylpropionate transaminase / 5-aminovalerate transaminase: RT717_12095.
beta-Alanine => Pantothenate. ATP + (R)-Pantoate + beta-Alanine <=> AMP + Diphosphate + Pantothenate (R02473, EC 6.3.2.1). Catalysed by pantoate--beta-alanine ligase: panC (RT717_27025).
3-Aminopropanal => beta-Alanine. 3-Aminopropanal + NAD+ + H2O <=> beta-Alanine + NADH + H+ (R00904, EC 1.2.1.3). Catalysed by aldehyde dehydrogenase (NAD+): RT717_25065.
4-Aminobutyraldehyde => 4-Aminobutanoate. 4-Aminobutyraldehyde + NAD+ + H2O <=> 4-Aminobutanoate + NADH + H+ (R02549, EC 1.2.1.3). Catalysed by aldehyde dehydrogenase (NAD+): RT717_25065.
